Organism: Zostera marina
Source: MapMan bin assignment (PLAZA 5.0)

Genes assigned to this bin (1):
- Zosma04g08740

MapMan bin: Carbohydrate metabolism > starch metabolism > biosynthesis > starch synthase activities > starch synthase (SSI)
Identifier: 3.2.2.4.1
Parent bin: Carbohydrate metabolism > starch metabolism > biosynthesis > starch synthase activities
